Pathway: Aminoacyl-tRNA biosynthesis - Eurypyga helias (sunbittern)
KEGG pathway ehs00970
Organism: Eurypyga helias (sunbittern) (Eukaryotes > Animals > Birds > other Neoaves)
Projected from a reference pathway through KEGG orthologs, so not all of it need apply to this organism.
Class: Genetic Information Processing > Translation

## Reactions
* L-Asparaginyl-tRNA(Asn) => L-Aspartyl-tRNA(Asn). L-Asparaginyl-tRNA(Asn) + L-Glutamate + Orthophosphate + ADP <=> L-Aspartyl-tRNA(Asn) + L-Glutamine + ATP + H2O (R04212, EC 6.3.5.6). Catalysed by aspartyl-tRNA(Asn)/glutamyl-tRNA(Gln) amidotransferase subunit A: QRSL1 (104513197); aspartyl-tRNA(Asn)/glutamyl-tRNA(Gln) amidotransferase subunit B: GATB (104513619); aspartyl-tRNA(Asn)/glutamyl-tRNA(Gln) amidotransferase subunit C: GATC (104502966).
* Glutaminyl-tRNA => L-Glutamyl-tRNA(Gln). Glutaminyl-tRNA + L-Glutamate + Orthophosphate + ADP <=> L-Glutamyl-tRNA(Gln) + L-Glutamine + ATP + H2O (R03905, EC 6.3.5.7). Catalysed by aspartyl-tRNA(Asn)/glutamyl-tRNA(Gln) amidotransferase subunit A: QRSL1; aspartyl-tRNA(Asn)/glutamyl-tRNA(Gln) amidotransferase subunit B: GATB; aspartyl-tRNA(Asn)/glutamyl-tRNA(Gln) amidotransferase subunit C: GATC.
* L-Proline => L-Prolyl-tRNA(Pro). ATP + L-Proline + tRNA(Pro) <=> AMP + Diphosphate + L-Prolyl-tRNA(Pro) (R03661, EC 6.1.1.15). Catalysed by bifunctional glutamyl/prolyl-tRNA synthetase: 104515101.
* L-Glutamate => L-Glutamyl-tRNA(Glu). tRNA(Glu) + L-Glutamate + ATP <=> L-Glutamyl-tRNA(Glu) + Diphosphate + AMP (R05578, EC 6.1.1.17). Catalysed by glutamyl-tRNA synthetase: EARS2 (104510195); bifunctional glutamyl/prolyl-tRNA synthetase: 104515101.
